Amino acid catabolism

Organism: Triticum spelta subsp. spelta
Source: Plant Reactome R-TSP-5655124; GO: amino acid catabolic process (GO:0009063)

Inferred computationally, by protein orthology, from the curated rice pathway; names of forms and residue numbers follow that pathway's proteins.

Part of: Amino acid metabolism
Sub-pathways:
- Asparagine degradation I
- Glutamate degradation
- Lysine degradation I
- Lysine degradation II
- Phenylalanine degradation III
- Threonine degradation
- tyrosine degradation I
- Proline degradation
- Valine degradation
- Cysteine degradation

Genes (sub-pathways included) (161): TraesTSP1A01G080500, TraesTSP1A01G232700, TraesTSP1A01G234000, TraesTSP1A01G295200, TraesTSP1A01G401200, TraesTSP1A01G401300, TraesTSP1B01G015300, TraesTSP1B01G035900, TraesTSP1B01G091500, TraesTSP1B01G236000, TraesTSP1B01G237200, TraesTSP1B01G298300, TraesTSP1B01G415400, TraesTSP1D01G080400, TraesTSP1D01G117900, TraesTSP1D01G236200, TraesTSP1D01G237500, TraesTSP1D01G296900, TraesTSP1D01G410700, TraesTSP2A01G044200, TraesTSP2A01G086300, TraesTSP2A01G096600, TraesTSP2A01G382800, TraesTSP2A01G411300, TraesTSP2A01G446200, TraesTSP2A01G446400, TraesTSP2A01G452800, TraesTSP2A01G513100, TraesTSP2A01G547100, TraesTSP2A01G547400, TraesTSP2A01G547500, TraesTSP2A01G596200, TraesTSP2A01G612600, TraesTSP2A01G630900, TraesTSP2B01G057200, TraesTSP2B01G101100, TraesTSP2B01G105900, TraesTSP2B01G116800, TraesTSP2B01G116900, TraesTSP2B01G407400, TraesTSP2B01G435600, TraesTSP2B01G472800, TraesTSP2B01G473000, TraesTSP2B01G479000, TraesTSP2B01G540200, TraesTSP2B01G578800, TraesTSP2B01G578900, TraesTSP2B01G579000, TraesTSP2B01G579100, TraesTSP2B01G631600, TraesTSP2B01G650800, TraesTSP2D01G046100, TraesTSP2D01G089500, TraesTSP2D01G100800, TraesTSP2D01G100900, TraesTSP2D01G101000, TraesTSP2D01G101200, TraesTSP2D01G384800, TraesTSP2D01G412100, TraesTSP2D01G448100, TraesTSP2D01G448300, TraesTSP2D01G454200, TraesTSP2D01G521000, TraesTSP2D01G560300, TraesTSP2D01G560400, TraesTSP2D01G560500, TraesTSP2D01G631300, TraesTSP2D01G653800, TraesTSP3A01G022800, TraesTSP3A01G072300, TraesTSP3A01G215600, TraesTSP3A01G272000, TraesTSP3A01G360000, TraesTSP3A01G557400, TraesTSP3B01G032800, TraesTSP3B01G099000, TraesTSP3B01G262000, TraesTSP3B01G299400, TraesTSP3B01G401700, TraesTSP3B01G635700, TraesTSP3D01G029500, TraesTSP3D01G079400, TraesTSP3D01G223300, TraesTSP3D01G268200, TraesTSP3D01G360200, TraesTSP3D01G571300, TraesTSP4A01G021500, TraesTSP4A01G070400, TraesTSP4A01G115000, TraesTSP4A01G211000, TraesTSP4A01G211100, TraesTSP4A01G532500, TraesTSP4B01G075200, TraesTSP4B01G082900, TraesTSP4B01G112100, TraesTSP4B01G112200, TraesTSP4B01G208400, TraesTSP4B01G252100, TraesTSP4B01G301500, TraesTSP4B01G377700, TraesTSP4B01G379300, TraesTSP4D01G081000, TraesTSP4D01G108700, TraesTSP4D01G108900, TraesTSP4D01G208200, TraesTSP4D01G251600, TraesTSP4D01G299700, TraesTSP4D01G369500, TraesTSP4D01G370800, TraesTSP5A01G056900, TraesTSP5A01G057300, TraesTSP5A01G124400, TraesTSP5A01G145300, TraesTSP5A01G196800, TraesTSP5A01G202300, TraesTSP5A01G222800, TraesTSP5A01G550200, TraesTSP5A01G551900, TraesTSP5B01G061700, TraesTSP5B01G064000, TraesTSP5B01G071100, TraesTSP5B01G127700, TraesTSP5B01G147200, TraesTSP5B01G200600, TraesTSP5B01G206100, TraesTSP5B01G229200, TraesTSP5D01G070900, TraesTSP5D01G071800, TraesTSP5D01G139400, TraesTSP5D01G156100, TraesTSP5D01G207700, TraesTSP5D01G213300, TraesTSP5D01G235800, TraesTSP6A01G039100, TraesTSP6A01G114300, TraesTSP6A01G128800, TraesTSP6A01G223100, TraesTSP6A01G321500, TraesTSP6A01G329100, TraesTSP6B01G051900, TraesTSP6B01G184100, TraesTSP6B01G199100, TraesTSP6B01G292100, TraesTSP6B01G399300, TraesTSP6B01G406600, TraesTSP6D01G044600, TraesTSP6D01G137700, TraesTSP6D01G153300, TraesTSP6D01G239300, TraesTSP6D01G339800, TraesTSP6D01G346500, TraesTSP7A01G361300, TraesTSP7A01G500100, TraesTSP7A01G506100, TraesTSP7B01G264100, TraesTSP7B01G391500, TraesTSP7B01G398900, TraesTSP7D01G017700, TraesTSP7D01G376000, TraesTSP7D01G493100, TraesTSP7D01G499100